LOC103834838 targets
Brassica rapa, PlantRegMap

Product: probable WRKY transcription factor 20
Method: promoter motif matches that lie in conserved elements or pass the FunTFBS conservation filter

Targets with a functional binding site (FunTFBS) (79):
LOC103827767 LOC103827929 LOC103827975 LOC103828147 LOC103828148 LOC103828236 LOC103828766 LOC103828818 LOC103829505 LOC103829946 LOC103830486 LOC103831918 LOC103832494 LOC103833811 LOC103833851 LOC103834279 LOC103834508 LOC103834793 LOC103835035 LOC103835477 LOC103836537 LOC103836983 LOC103837292 LOC103837613 LOC103837614
LOC103840631 LOC103840632 LOC103841834 LOC103841889 LOC103841957 LOC103842553 LOC103842645 LOC103843313 LOC103844183 LOC103846143 LOC103846377 LOC103846522 LOC103846736 LOC103850161 LOC103850442 LOC103850588 LOC103850589 LOC103851521 LOC103852025 LOC103852951 LOC103855005 LOC103855228 LOC103855299 LOC103856002 LOC103857121
LOC103858859 LOC103859510 LOC103860109 LOC103860424 LOC103861341 LOC103861507 LOC103862831 LOC103863085 LOC103863385 LOC103863571 LOC103863816 LOC103864004 LOC103864254 LOC103864256 LOC103865782 LOC103866191 LOC103866753 LOC103867536 LOC103868180 LOC103868771 LOC103870944 LOC103871328 LOC103871706 LOC103872722 LOC103873129
LOC103874009 LOC103874209 LOC103874676 LOC103874975

Targets with a motif in a conserved element (227):
LOC103849577, LOC103852483, LOC103852548, LOC103860795, LOC103866226, LOC103857597, LOC103853100, LOC103873260, LOC103855420, LOC103842838, LOC103871251, LOC103862190, LOC103843416, LOC103850908, LOC103841133, LOC103850070, LOC103846516, LOC103846471, LOC103871069, LOC103834366, LOC103851658, LOC103867182, LOC103832500, LOC103837408, LOC103857413,
LOC103832153, LOC103830436, LOC103870894, LOC103856052, LOC103846602, LOC103847463, LOC103861434, LOC103851678, LOC103858351, LOC103866995, LOC103865475, LOC103830278, LOC103866408, LOC103846517, LOC103847460, LOC103866875, LOC103862536, LOC103861229, LOC103836326, LOC103840105, LOC103857982, LOC103851817, LOC103834941, LOC103837012, LOC103850399,
LOC103874775, LOC103860268, LOC103857525, LOC103828536, LOC103846532, LOC103829934, LOC103834470, LOC103843870, LOC103864885, LOC103871255, LOC103846518, LOC103840664, LOC103836501, LOC103866943, LOC103842978, LOC103841163, LOC103852661, LOC103861447, LOC103862379, LOC103859985, LOC103854917, LOC103838059, LOC103865707, LOC103857813, LOC103860362,
LOC103871793, LOC103834742, LOC103844785, LOC103866391, LOC103861647, LOC103831579, LOC103832224, LOC103852198, LOC103843146, LOC103854532, LOC103855065, LOC103845814, LOC103830437, LOC103844938, LOC103862233, LOC103868642, LOC103865632, LOC103859615, TRNAS-UGA, LOC103864251, LOC103849438, LOC103873165, LOC103872512, LOC103840205, LOC103854831,
LOC103874104, LOC103855225, LOC103839976, LOC103867078, LOC103858887, LOC103865266, LOC103870218, LOC103834091, LOC103856812, LOC103866627, LOC103870363, LOC103846177, LOC103828005, LOC103859493, TRNAQ-CUG, LOC103857257, LOC103861398, LOC103856259, LOC103829020, LOC103843433, LOC103866973, LOC103858885, LOC103853285, LOC103859774, LOC103840064,
LOC103838823, LOC103863372, LOC103835967, LOC103843788, LOC103831030, LOC103847106, LOC103836988, LOC103874415, LOC103856518, LOC103867646, LOC103855738, LOC103858009, LOC103873492, LOC103836054, LOC103840712, LOC103870851, LOC103861439, LOC103862849, LOC103847453, LOC103866137, LOC103857897, LOC103843010, LOC103843347, LOC103831312, LOC103860190,
LOC103865320, LOC103875032, LOC103862010, LOC103837219, LOC103854705, LOC103847420, LOC103867950, LOC103869563, LOC103865571, LOC103857952, LOC103836451, LOC103872371, LOC103836130, LOC103842251, LOC103847328, LOC103870543, LOC103860643, LOC103861444, LOC103853807, LOC103857914, LOC103874586, LOC103828084, LOC103829559, LOC103857852, LOC103858720,
LOC103861399, LOC103851032, LOC103865217, LOC103869910, LOC103858437, LOC103832485, LOC103848962, LOC103859390, LOC103849739, LOC103841290, LOC103839514, LOC103857741, LOC103855025, LOC103832499, LOC103853805, LOC103837836, LOC103828201, LOC103832144, LOC103864364, LOC103835317, LOC103843962, LOC103860372, LOC103871762, LOC103845921, LOC103866319,
LOC103871727, LOC103830440, LOC103852708, LOC103851530, LOC103840394, LOC103874354, LOC103861423, LOC103871753, LOC103858989, TRNAS-AGA, LOC103848475, LOC103854076, LOC103842465, LOC103835965, LOC103847216, LOC103846676, LOC103832528, LOC103866138, LOC103858785, LOC103831187, LOC103841056, LOC103858132, LOC103844936, LOC103864383, LOC103858824,
LOC103850798, LOC103857888
